Glutathione metabolism - Candidatus Ornithobacterium hominis
KEGG pathway ohm00480
Organism: Candidatus Ornithobacterium hominis (Prokaryotes > Bacteria > Bacteroidota > Ornithobacterium)
The steps and any description are KEGG's general ones. This genome's genes are matched to them by orthology.
Only part of this genome's gene assignments is listed here.
Class: Metabolism > Metabolism of other amino acids

Reactions
Glutathione => Glutathione disulfide. Hydrogen peroxide + 2 Glutathione <=> Glutathione disulfide + 2 H2O (R00274, EC 1.11.1.9). Catalysed by glutathione peroxidase: MSHRCOH1_04430.
Cys-Gly => Glycine + L-Cysteine. Cys-Gly + H2O <=> L-Cysteine + Glycine (R00899, EC 3.4.11.2). Catalysed by aminopeptidase N: MSHRCOH1_04450.
R-S-Cysteinylglycine => S-Substituted L-cysteine + Glycine. R-S-Cysteinylglycine + H2O <=> S-Substituted L-cysteine + Glycine (R04951, EC 3.4.11.2). Catalysed by aminopeptidase N: MSHRCOH1_04450.
NADP+ => NADPH. Isocitrate + NADP+ <=> 2-Oxoglutarate + CO2 + NADPH + H+ (R00267, EC 1.1.1.42). Catalysed by isocitrate dehydrogenase: MSHRCOH1_05400.
